Organism: Brassica rapa
Source: MapMan bin assignment (PLAZA 5.0)

Genes assigned to this bin (1):
- BraA08t32360Z

MapMan bin: Cell cycle organisation > cytokinesis > phragmoplast microtubule organization > Kinesin-12-regulating protein kinase (TIO)
Identifier: 13.4.3.2
Parent bin: Cell cycle organisation > cytokinesis > phragmoplast microtubule organization
